Organism: Glycomyces terrestris. Proteins placed by automatic annotation (unreviewed entries).

Sub-pathway: L-proline from L-glutamate 5-semialdehyde
Step 1 of 1: pyrroline-5-carboxylate reductase (EC 1.5.1.2). Genes: proC (EIW28_08690, A0A426V1A3)
  L-proline + NAD(+) = (S)-1-pyrroline-5-carboxylate + NADH + 2 H(+) [RHEA:14105]
  L-proline + NADP(+) = (S)-1-pyrroline-5-carboxylate + NADPH + 2 H(+) [RHEA:14109]

Pathway: L-proline biosynthesis (amino-acid biosynthesis) in Glycomyces terrestris.
